Organism: Brachypodium distachyon
Source: MapMan bin assignment (PLAZA 5.0)

Subunit alpha (2):
LOC100826061, LOC100836301

Subunit beta (1):
- LOC100821102 (T-complex protein 1 subunit beta)

Subunit gamma (2):
Bradi2g26420, LOC100835308

Subunit delta (1):
- LOC100840540 (T-complex protein 1 subunit delta)

Subunit epsilon (2):
- LOC100830440 (T-complex protein 1 subunit epsilon)
- LOC100840600 (T-complex protein 1 subunit epsilon)

Subunit zeta (1):
LOC100833189

Subunit eta (1):
LOC100831054

Subunit theta (1):
- LOC100831080 (T-complex protein 1 subunit theta)

MapMan bin: Cytoskeleton organisation > actin and tubulin folding > CCT chaperonin folding complex
Identifier: 20.3.1
Parent bin: Cytoskeleton organisation > actin and tubulin folding
Child terms with annotated genes: Cytoskeleton organisation > actin and tubulin folding > CCT chaperonin folding complex > subunit alpha (CCT1) (2); Cytoskeleton organisation > actin and tubulin folding > CCT chaperonin folding complex > subunit beta (CCT2) (1); Cytoskeleton organisation > actin and tubulin folding > CCT chaperonin folding complex > subunit gamma (CCT3) (2); Cytoskeleton organisation > actin and tubulin folding > CCT chaperonin folding complex > subunit delta (CCT4) (1); Cytoskeleton organisation > actin and tubulin folding > CCT chaperonin folding complex > subunit epsilon (CCT5) (2); Cytoskeleton organisation > actin and tubulin folding > CCT chaperonin folding complex > subunit zeta (CCT6) (1); Cytoskeleton organisation > actin and tubulin folding > CCT chaperonin folding complex > subunit eta (CCT7) (1); Cytoskeleton organisation > actin and tubulin folding > CCT chaperonin folding complex > subunit theta (CCT8) (1)
